Acetyl-CoA biosynthesis in Humibacter ginsenosidimutans

Class: Metabolic intermediate biosynthesis. Proteins placed by automatic annotation (unreviewed entries).

Sub-pathway: acetyl-CoA from acetate
Step 1 of 2: acetate kinase (EC 2.7.2.1). Genes: ackA (FPZ11_17255, A0A5B8M771)
  acetate + ATP = acetyl phosphate + ADP [RHEA:11352]
Step 2 of 2: phosphate acetyltransferase (EC 2.3.1.8). Genes: FPZ11_17250 (A0A5B8M9I8)
  acetyl-CoA + phosphate = acetyl phosphate + CoA [RHEA:19521]
